Coenzyme metabolism > prenylquinone biosynthesis > accessory protein activities > accessory protein (COQ9)
Oryza brachyantha, MapMan bin assignment (PLAZA 5.0)

Identifier: 7.8.5.3
Parent bin: Coenzyme metabolism > prenylquinone biosynthesis > accessory protein activities

Genes assigned to this bin (1):
- OB03G29970
